Organism: Solanum tuberosum
Source: MapMan bin assignment (PLAZA 5.0)

NAD-dependent succinic semialdehyde dehydrogenase (1):
- LOC102597977 (succinate-semialdehyde dehydrogenase, mitochondrial)

MapMan bin: Amino acid metabolism > degradation > gamma-aminobutyrate (GABA) > succinate formation
Identifier: 4.2.2.2
Parent bin: Amino acid metabolism > degradation > gamma-aminobutyrate (GABA)
Child terms with annotated genes: Amino acid metabolism > degradation > gamma-aminobutyrate (GABA) > succinate formation > NAD-dependent succinic semialdehyde dehydrogenase (1)
